Organism: Pseudoponticoccus marisrubri. Proteins placed by automatic annotation (unreviewed entries).

Sub-pathway: dinitrogen from nitrate
Step 4 of 4: nitrous-oxide reductase (EC 1.7.2.4). Genes: nosZ (AVJ23_10765, A0A0W7WJW2)
  N2 + 2 Fe(III)-[cytochrome c] + H2O = nitrous oxide + 2 Fe(II)-[cytochrome c] + 2 H(+) [RHEA:43108]

Pathway: nitrate reduction (denitrification) (nitrogen metabolism) in Pseudoponticoccus marisrubri.
